Organism: Myxococcus llanfairpwllgwyngyllgogerychwyrndrobwllllantysiliogogogochensis. Proteins placed by automatic annotation (unreviewed entries).

Sub-pathway: 3-deoxy-D-manno-octulosonate from D-ribulose 5-phosphate
Step 2 of 3: 3-deoxy-8-phosphooctulonate synthase (EC 2.5.1.55). Genes: FJV41_14930 (A0A540X1U6)
  D-arabinose 5-phosphate + phosphoenolpyruvate + H2O = 3-deoxy-alpha-D-manno-2-octulosonate-8-phosphate + phosphate [RHEA:14053]

Pathway: 3-deoxy-D-manno-octulosonate biosynthesis (carbohydrate biosynthesis) in Myxococcus llanfairpwllgwyngyllgogerychwyrndrobwllllantysiliogogogochensis.
